Organism: Solanum pennellii
Source: PlantRegMap (part 2 of 2)
Method: promoter scan with the factor's binding motif, no further support

Genes with the motif in their promoter, continued:
Sopen08g027800, Sopen07g030130, Sopen04g007820, Sopen10g017190, Sopen12g030850, Sopen04g024400, Sopen06g031800, Sopen07g013480, Sopen06g022670, Sopen05g010010, Sopen05g031690, Sopen01g047130, Sopen01g024510, Sopen02g020470, Sopen09g005960, Sopen03g026400, Sopen01g029430, Sopen02g035940, Sopen04g015190, Sopen01g011260, Sopen02g022130, Sopen12g023730, Sopen08g016290, Sopen01g044880, Sopen01g033100,
Sopen09g035860, Sopen06g004220, Sopen10g027640, Sopen06g016120, Sopen03g001870, Sopen01g019870, Sopen01g031400, Sopen06g012430, Sopen04g035720, Sopen04g033120, Sopen05g020770, Sopen09g035480, Sopen04g028050, Sopen03g039300, Sopen01g040950, Sopen06g029100, Sopen02g037600, Sopen01g036330, Sopen02g038480, Sopen12g022050, Sopen04g027720, Sopen06g027160, Sopen01g034340, Sopen02g009860, Sopen05g007150,
Sopen09g002550, Sopen11g003790, Sopen09g003260, Sopen03g005780, Sopen10g009930, Sopen03g039520, Sopen02g029700, Sopen03g017650, Sopen11g024920, Sopen02g022770, Sopen01g045690, Sopen05g015110, Sopen08g016440, Sopen03g037730, Sopen02g016790, Sopen03g013490, Sopen06g003260, Sopen07g011050, Sopen12g007520, Sopen09g006550, Sopen06g016090, Sopen11g010050, Sopen06g015980, Sopen07g015940, Sopen08g007200,
Sopen12g004230, Sopen09g032810, Sopen01g041440, Sopen09g025250, Sopen03g002070, Sopen08g021700, Sopen09g011110, Sopen05g034170, Sopen09g020320, Sopen08g020150, Sopen06g021260, Sopen05g007850, Sopen02g038080, Sopen10g032590, Sopen01g029540, Sopen06g027170, Sopen07g023270, Sopen04g007480, Sopen12g006260, Sopen05g017440, Sopen12g019120, Sopen02g008950, Sopen08g010070, Sopen08g003140, Sopen06g026320,
Sopen06g004550, Sopen06g030740, Sopen02g031800, Sopen11g029370, Sopen02g020980, Sopen07g031740, Sopen04g036260, Sopen07g028870, Sopen01g043040, Sopen02g036170, Sopen02g017910, Sopen09g026540, Sopen11g003520, Sopen03g035480, Sopen12g007130, Sopen11g027560, Sopen09g034450, Sopen11g030450, Sopen06g005600, Sopen00g013390, Sopen07g029280, Sopen03g027970, Sopen12g023010, Sopen03g031120, Sopen05g032580,
Sopen06g025850, Sopen01g014150, Sopen11g026890, Sopen11g011560, Sopen01g051610, Sopen11g027650, Sopen06g029110, Sopen09g015980, Sopen03g004900, Sopen10g008700, Sopen02g015780, Sopen04g032550, Sopen04g025510, Sopen08g011590, Sopen08g005530, Sopen03g031060, Sopen02g015110, Sopen08g031010, Sopen02g037010, Sopen04g002510, Sopen10g010350, Sopen04g018540, Sopen04g007920, Sopen02g037560, Sopen09g026410,
Sopen06g023390, Sopen00g004330, Sopen11g029100, Sopen05g029880, Sopen12g021570, Sopen06g005630, Sopen09g035750, Sopen11g021970, Sopen05g007610, Sopen01g049600, Sopen03g025280, Sopen03g026160, Sopen01g024580, Sopen05g026180, Sopen06g024200, Sopen08g013130, Sopen12g002660, Sopen08g018850, Sopen02g039020, Sopen09g007260, Sopen01g052610, Sopen07g019010, Sopen05g003260, Sopen03g022690, Sopen02g017930,
Sopen07g001280, Sopen01g036760, Sopen05g015500, Sopen10g028290, Sopen10g003210, Sopen09g012420, Sopen02g025060, Sopen01g051970, Sopen07g018250, Sopen04g017040, Sopen02g030580, Sopen01g033110, Sopen01g038140, Sopen06g031110, Sopen11g019550, Sopen07g028690, Sopen06g023850, Sopen09g027150, Sopen10g032610, Sopen06g027210, Sopen07g017360, Sopen03g003910, Sopen12g029490, Sopen04g003290, Sopen08g001600,
Sopen07g004650, Sopen02g037800, Sopen01g053970, Sopen01g006730, Sopen04g035480, Sopen09g015470, Sopen09g035040, Sopen01g048960, Sopen07g004460, Sopen05g034420, Sopen10g030750, Sopen05g033570, Sopen04g011980, Sopen01g050390, Sopen03g014720, Sopen02g011030, Sopen01g042080, Sopen09g010690, Sopen12g002400, Sopen11g009320, Sopen11g029570, Sopen10g032940, Sopen03g033250, Sopen11g006100, Sopen12g016380,
Sopen01g021910, Sopen11g012190, Sopen05g031110, Sopen09g026730, Sopen02g028590, Sopen07g004310, Sopen04g031190, Sopen10g005360, Sopen01g031850, Sopen09g009500, Sopen09g033580, Sopen01g010470, Sopen12g003090, Sopen09g010500, Sopen01g040310, Sopen05g033630, Sopen03g038360, Sopen10g035320, Sopen12g019270, Sopen03g038590, Sopen02g013700, Sopen02g005920, Sopen07g029070, Sopen04g034580, Sopen08g027480,
Sopen07g024380, Sopen10g029610, Sopen01g034310, Sopen08g011320, Sopen06g015540, Sopen11g008840, Sopen01g005500, Sopen07g024740, Sopen10g022330, Sopen08g019660, Sopen04g034690, Sopen01g018820, Sopen09g023140, Sopen12g006990, Sopen08g024620, Sopen03g020290, Sopen06g034650, Sopen08g004370, Sopen01g009400, Sopen12g019330, Sopen02g021000, Sopen12g011260, Sopen06g005130, Sopen05g028340, Sopen08g005610,
Sopen12g015680, Sopen10g017650, Sopen12g032710, Sopen07g002050, Sopen02g033610, Sopen04g028820, Sopen06g021000, Sopen04g031000, Sopen02g007450, Sopen02g013230, Sopen01g039740, Sopen01g018840, Sopen01g003150, Sopen04g011130, Sopen07g023690, Sopen01g001980, Sopen12g005250, Sopen10g031020, Sopen01g028730, Sopen10g023600, Sopen07g003600, Sopen01g043500, Sopen04g005970, Sopen12g033170, Sopen03g039340,
Sopen07g034790, Sopen09g024190, Sopen01g039980, Sopen12g029050, Sopen12g003920, Sopen01g029410, Sopen07g018140, Sopen10g032410, Sopen02g035630, Sopen08g016700, Sopen10g033700, Sopen05g015490, Sopen06g017360, Sopen06g021670, Sopen05g002220, Sopen05g004080, Sopen02g026800, Sopen03g015470, Sopen08g004380, Sopen07g002500, Sopen12g031800, Sopen10g029030, Sopen04g007550, Sopen10g018080, Sopen06g021310,
Sopen01g031010, Sopen10g028700, Sopen05g028990, Sopen07g021830, Sopen04g019260, Sopen02g007360, Sopen06g016570, Sopen04g036190, Sopen01g030750, Sopen04g022830, Sopen11g011490, Sopen03g020200, Sopen10g009120, Sopen02g032780, Sopen10g027510, Sopen01g038380, Sopen04g023260, Sopen09g033470, Sopen04g025110, Sopen01g053710, Sopen05g032310, Sopen11g008590, Sopen06g020750, Sopen02g006430, Sopen09g013330,
Sopen04g033900, Sopen12g029810, Sopen02g019880, Sopen05g004410, Sopen07g034140, Sopen11g003750, Sopen08g029280, Sopen11g001450, Sopen02g012570, Sopen01g004060, Sopen08g018050, Sopen04g023820, Sopen03g023270, Sopen10g010210, Sopen06g022850, Sopen08g027930, Sopen11g024860, Sopen04g035290, Sopen10g007880, Sopen07g003860, Sopen07g003760, Sopen06g017930, Sopen04g033110, Sopen05g009980, Sopen10g018060,
Sopen02g013140, Sopen09g010870, Sopen07g011430, Sopen01g051780, Sopen01g050470, Sopen04g031630, Sopen02g031740, Sopen03g032110, Sopen03g026310, Sopen09g034530, Sopen09g033910, Sopen09g009190, Sopen03g031140, Sopen05g011160, Sopen12g007460, Sopen06g002380, Sopen04g016940, Sopen06g020930, Sopen05g033900, Sopen07g027890, Sopen09g034720, Sopen02g015510, Sopen01g038190, Sopen10g005190, Sopen02g027160,
Sopen11g027730, Sopen10g005580, Sopen06g031540, Sopen02g025560, Sopen01g037870, Sopen02g004600, Sopen09g002440, Sopen10g002740, Sopen05g010770, Sopen03g007600, Sopen10g002200, Sopen00g010470, Sopen02g016480, Sopen11g005870, Sopen09g005970, Sopen05g029380, Sopen04g033740, Sopen09g024470, Sopen03g035660, Sopen11g015810, Sopen03g041160, Sopen06g005890, Sopen10g002920, Sopen01g049220, Sopen04g005720,
Sopen12g005420, Sopen08g022570, Sopen04g025350, Sopen06g033460, Sopen03g035930, Sopen08g012140, Sopen12g010990, Sopen12g017600, Sopen08g012020, Sopen03g001440, Sopen03g021450, Sopen04g026180, Sopen05g020070, Sopen05g008970, Sopen08g022140, Sopen08g020440, Sopen04g025190, Sopen02g024910, Sopen08g006310, Sopen07g033090, Sopen08g004360, Sopen10g032130, Sopen03g004990, Sopen07g018220, Sopen05g032430,
Sopen07g007320, Sopen01g013320, Sopen07g025430, Sopen06g024850, Sopen08g023160, Sopen04g005270, Sopen07g020920, Sopen11g026410, Sopen05g021870, Sopen06g021390, Sopen05g001320, Sopen09g006920, Sopen04g036300, Sopen04g004310, Sopen09g033350, Sopen02g011880, Sopen04g036490, Sopen05g033870, Sopen05g023010, Sopen03g001210, Sopen03g021330, Sopen02g014240, Sopen04g007470, Sopen09g007300, Sopen08g024930,
Sopen04g026140, Sopen09g020810, Sopen05g001830, Sopen01g042630, Sopen10g002010, Sopen02g034310, Sopen02g008710, Sopen02g030690, Sopen08g024870, Sopen01g052010, Sopen05g012310, Sopen12g026920, Sopen02g029300, Sopen02g036420, Sopen02g038290, Sopen05g028600, Sopen07g033640, Sopen06g017210, Sopen06g018170, Sopen02g023140, Sopen11g002590, Sopen11g005510, Sopen10g031530, Sopen04g033470, Sopen10g034520,
Sopen12g008660, Sopen09g035250, Sopen04g026440, Sopen06g016380, Sopen02g030490, Sopen08g017000, Sopen10g036110, Sopen02g014630, Sopen02g029200, Sopen02g035100, Sopen10g004230, Sopen08g027560, Sopen08g016060, Sopen01g027790, Sopen02g021710, Sopen01g030340, Sopen05g007330, Sopen03g022400, Sopen11g005490, Sopen01g042070, Sopen11g022430, Sopen06g001620, Sopen07g032320, Sopen12g018760, Sopen11g023220,
Sopen03g031490, Sopen10g033940, Sopen08g008260, Sopen01g052060, Sopen03g039130, Sopen04g025750, Sopen01g021080, Sopen03g013220, Sopen10g018830, Sopen02g037250, Sopen04g008360, Sopen10g033070, Sopen10g032190, Sopen06g027700, Sopen12g006320, Sopen05g034100, Sopen02g024200, Sopen01g051000, Sopen04g019360, Sopen11g008510, Sopen07g031950, Sopen04g027460, Sopen08g004160, Sopen04g032680, Sopen12g032050,
Sopen07g026000, Sopen04g022240, Sopen07g002070, Sopen01g005670, Sopen09g030300, Sopen02g030990, Sopen03g033410, Sopen11g011250, Sopen05g001130, Sopen11g017040, Sopen03g002460, Sopen09g009150, Sopen01g044780, Sopen04g007220, Sopen02g003890, Sopen00g003220, Sopen12g008850, Sopen04g002920, Sopen02g005740, Sopen06g028170, Sopen10g009550, Sopen06g021300, Sopen08g016790, Sopen09g002210, Sopen01g009990,
Sopen03g001970, Sopen03g007510, Sopen03g031340, Sopen09g026880, Sopen11g008950, Sopen09g028130, Sopen03g021510, Sopen09g007150, Sopen05g032960, Sopen07g019440, Sopen11g005830, Sopen01g025780, Sopen09g021670, Sopen10g032530, Sopen07g023810, Sopen09g035970, Sopen08g026890, Sopen11g023540, Sopen06g018180, Sopen03g033670, Sopen02g032600, Sopen01g001100, Sopen03g017320, Sopen10g032400, Sopen10g035240,
Sopen09g028270, Sopen12g009980, Sopen06g018600, Sopen07g033500, Sopen03g028300, Sopen08g027990, Sopen12g034540, Sopen02g010520, Sopen04g036140, Sopen10g017340, Sopen03g021810, Sopen12g009090, Sopen03g004130, Sopen04g033750, Sopen04g029250, Sopen05g033000, Sopen04g027930, Sopen06g034630, Sopen03g026790, Sopen05g005060, Sopen04g012930, Sopen02g024260, Sopen06g025630, Sopen11g005220, Sopen01g008250,
Sopen01g038940, Sopen01g042700, Sopen06g033310, Sopen10g011520, Sopen06g033440, Sopen04g032280, Sopen10g016410, Sopen07g030120, Sopen05g008130, Sopen12g009190, Sopen03g033810, Sopen00g003260, Sopen01g007280, Sopen08g030720, Sopen02g037020, Sopen03g035750, Sopen05g005760, Sopen06g014700, Sopen10g014540, Sopen09g005400, Sopen09g033060, Sopen09g030920, Sopen08g028890, Sopen06g014160, Sopen03g028080,
Sopen03g011980, Sopen01g033610, Sopen11g027060, Sopen06g035600, Sopen12g008490, Sopen05g006770, Sopen04g008580, Sopen10g027310, Sopen03g009250, Sopen06g009490, Sopen00g008130, Sopen04g025830, Sopen04g007430, Sopen03g033110, Sopen12g019020, Sopen08g005050, Sopen02g028490, Sopen11g002380, Sopen03g030640, Sopen06g026790, Sopen03g032170, Sopen12g026780, Sopen02g037920, Sopen10g022450, Sopen12g016580,
Sopen07g003830, Sopen05g022350, Sopen11g030230, Sopen04g032980, Sopen12g003150, Sopen08g004930, Sopen12g031690, Sopen07g002890, Sopen12g008210, Sopen05g002810, Sopen01g019650, Sopen09g003940, Sopen06g026620, Sopen06g007510, Sopen03g018730, Sopen08g005200, Sopen07g025850, Sopen01g017790, Sopen06g032830, Sopen11g009860, Sopen08g031470, Sopen05g006850, Sopen07g033550, Sopen03g041360, Sopen08g025010,
Sopen07g024270, Sopen02g009420, Sopen01g044840, Sopen03g005160, Sopen01g015000, Sopen03g039730, Sopen11g020860, Sopen07g011220, Sopen02g019840, Sopen04g001030, Sopen09g029140, Sopen08g008450, Sopen06g028650, Sopen08g017320, Sopen04g007100, Sopen04g026080, Sopen12g033020, Sopen10g032140, Sopen01g052370, Sopen03g039280, Sopen01g052030, Sopen11g024710, Sopen01g002500, Sopen01g041860, Sopen01g034540,
Sopen09g001420, Sopen10g016780, Sopen01g038570, Sopen01g034250, Sopen01g001480, Sopen07g003980, Sopen12g001720, Sopen12g030410, Sopen01g039220, Sopen03g038500, Sopen07g003480, Sopen10g024650, Sopen01g002720, Sopen10g031920, Sopen09g031330, Sopen06g005480, Sopen06g021180, Sopen03g015180, Sopen00g007860, Sopen03g024000, Sopen12g034150, Sopen07g017380, Sopen01g048610, Sopen10g014110, Sopen06g002850,
Sopen01g009630, Sopen03g005420, Sopen04g033820, Sopen03g022880, Sopen04g011950, Sopen06g009350, Sopen09g031940, Sopen01g024260, Sopen05g004200, Sopen08g012900, Sopen01g012230, Sopen12g032620, Sopen04g003170, Sopen02g034550, Sopen02g029930, Sopen02g034200, Sopen03g023620, Sopen01g042470, Sopen01g016980, Sopen07g002920, Sopen11g016570, Sopen10g012780, Sopen11g001600, Sopen02g025680, Sopen09g030790,
Sopen12g003440, Sopen01g044240, Sopen07g004490, Sopen10g034720, Sopen06g002080, Sopen11g007680, Sopen05g005900, Sopen09g032170, Sopen06g019740, Sopen04g025470, Sopen03g034750, Sopen04g027530, Sopen12g029070, Sopen05g031480, Sopen03g010980, Sopen06g001660, Sopen09g033240, Sopen01g037510, Sopen10g001230, Sopen10g006050, Sopen05g027820, Sopen11g023840, Sopen09g029130, Sopen03g003690, Sopen05g034520,
Sopen11g002640, Sopen01g054120, Sopen12g014660, Sopen06g023830, Sopen02g024010, Sopen02g014110, Sopen03g002920, Sopen02g023100, Sopen06g027490, Sopen11g027620, Sopen10g034280, Sopen03g011290, Sopen08g008540, Sopen10g002040, Sopen04g001440, Sopen02g035180, Sopen02g003430, Sopen02g025040, Sopen11g020360, Sopen06g007190, Sopen03g036260, Sopen03g013850, Sopen09g008570, Sopen12g016770, Sopen03g032100,
Sopen10g023000, Sopen09g001760, Sopen10g012580, Sopen02g018720, Sopen11g028490, Sopen08g007640, Sopen09g007240, Sopen09g032160, Sopen11g009120, Sopen02g021250, Sopen10g023080, Sopen09g012350, Sopen00g004350, Sopen08g030950, Sopen03g002320, Sopen01g004080, Sopen07g006130, Sopen09g014650, Sopen05g017100, Sopen06g027900, Sopen01g037200, Sopen02g030700, Sopen01g045750, Sopen03g035040, Sopen02g026380,
Sopen04g034210, Sopen01g027320, Sopen05g007700, Sopen01g043830, Sopen05g014000, Sopen01g003260, Sopen07g026300, Sopen11g030330, Sopen12g002880, Sopen04g016060, Sopen01g023640, Sopen03g040090, Sopen09g033420, Sopen05g028260, Sopen01g006780, Sopen11g026600, Sopen05g029740, Sopen08g020930, Sopen01g046330, Sopen02g006450, Sopen01g030920, Sopen03g002080, Sopen05g009770, Sopen12g023870, Sopen06g024960,
Sopen04g031450, Sopen02g013980, Sopen08g029190, Sopen03g010780, Sopen12g007670, Sopen07g028430, Sopen06g034220, Sopen05g006420, Sopen03g030360, Sopen03g004750, Sopen00g014090, Sopen08g004010, Sopen12g021620, Sopen10g030860, Sopen10g026620, Sopen12g032080, Sopen09g015000, Sopen07g001970, Sopen02g021040, Sopen09g034830, Sopen03g026000, Sopen06g018150, Sopen08g003540, Sopen02g015820, Sopen07g015450,
Sopen06g028070, Sopen04g025740, Sopen03g040550, Sopen07g001510, Sopen11g001580, Sopen10g002510, Sopen01g044070, Sopen06g021240, Sopen01g024530, Sopen03g024710, Sopen02g038490, Sopen10g028360, Sopen03g026460, Sopen11g028630, Sopen02g016060, Sopen10g003810, Sopen02g021290, Sopen10g006630, Sopen11g028230, Sopen06g031140, Sopen09g032890, Sopen06g031560, Sopen02g025910, Sopen11g027240, Sopen03g029490,
Sopen11g030810, Sopen04g028840, Sopen01g019670, Sopen01g045470, Sopen11g007490, Sopen04g025230, Sopen05g030580, Sopen09g005810, Sopen06g026900, Sopen05g031760, Sopen11g001890, Sopen02g039230, Sopen12g008580, Sopen02g026570, Sopen11g022660, Sopen03g039490, Sopen06g029250, Sopen09g007170, Sopen12g005920, Sopen07g022720, Sopen11g014670, Sopen12g022320, Sopen02g038200, Sopen05g007390, Sopen05g033590,
Sopen09g025240, Sopen04g005490, Sopen07g004590, Sopen02g017110, Sopen09g004290, Sopen04g025160, Sopen08g012790, Sopen12g006590, Sopen10g004430, Sopen01g005020, Sopen10g034600, Sopen12g024180, Sopen09g007100, Sopen06g025470, Sopen00g011680, Sopen12g004880, Sopen06g019370, Sopen01g041170, Sopen02g031590, Sopen02g037760, Sopen04g007490, Sopen02g035260, Sopen07g016350, Sopen02g039260, Sopen07g002680,
Sopen07g026430, Sopen06g018940, Sopen06g031550, Sopen09g021620, Sopen12g032840, Sopen03g007190, Sopen03g005850, Sopen02g021660, Sopen07g028990, Sopen01g047280, Sopen04g026600, Sopen04g027870, Sopen04g029430, Sopen04g028300, Sopen03g034860, Sopen12g028060, Sopen00g008830, Sopen02g031870, Sopen09g015430, Sopen08g003250, Sopen04g028360, Sopen06g033990, Sopen07g004060, Sopen10g018420, Sopen03g025090,
Sopen07g019910, Sopen02g026740, Sopen08g028910, Sopen05g029140, Sopen02g023930, Sopen11g016590, Sopen07g034270, Sopen01g053800, Sopen01g005860, Sopen00g010940, Sopen04g034500, Sopen08g004390, Sopen03g008230, Sopen10g008530, Sopen08g028820, Sopen03g002820, Sopen10g005150, Sopen10g003200, Sopen06g035440, Sopen12g012630, Sopen12g003980, Sopen07g013720, Sopen10g009940, Sopen03g007840, Sopen09g002870,
Sopen01g050130, Sopen07g023130, Sopen07g028220, Sopen02g013490, Sopen10g009720, Sopen06g001410, Sopen03g027490, Sopen12g029460, Sopen02g017940, Sopen03g039230, Sopen10g001770, Sopen02g009350, Sopen07g031290, Sopen03g029430, Sopen01g029030, Sopen07g023460, Sopen06g021500, Sopen00g013040, Sopen08g006390, Sopen05g014330, Sopen03g010790, Sopen07g003390, Sopen01g052220, Sopen06g025060, Sopen05g025530,
Sopen01g052650, Sopen11g005540, Sopen05g002120, Sopen01g036780, Sopen04g033440, Sopen03g037710, Sopen02g016460, Sopen08g030470, Sopen06g004040, Sopen11g024380, Sopen02g015140, Sopen07g029250, Sopen02g019590, Sopen01g032360, Sopen01g044280, Sopen00g010190, Sopen03g032120, Sopen05g019310, Sopen06g029760, Sopen04g004060, Sopen07g018930, Sopen03g004510, Sopen01g044900, Sopen08g030960, Sopen05g004810,
Sopen09g020830, Sopen02g016660, Sopen02g024270, Sopen06g022790, Sopen01g043720, Sopen00g007720, Sopen03g022560, Sopen10g011360, Sopen01g015630, Sopen01g037140, Sopen07g032290, Sopen02g027310, Sopen01g005620, Sopen10g024930, Sopen03g041210, Sopen04g026030, Sopen10g002480, Sopen03g018080, Sopen10g024320, Sopen11g026130, Sopen03g002450, Sopen11g009510, Sopen02g017760, Sopen11g003460, Sopen08g001280,
Sopen05g030880, Sopen02g036070, Sopen10g004680, Sopen10g023750, Sopen02g029730, Sopen05g028330, Sopen03g009290, Sopen09g034170, Sopen11g030050, Sopen05g018550

Regulon: Sopen10g035820 targets
